# Selenocompound metabolism - Streptomyces chengbuensis
KEGG pathway sche00450
Organism: Streptomyces chengbuensis (Prokaryotes > Bacteria > Actinomycetota > Streptomyces)
Projected from a reference pathway through KEGG orthologs, so not all of it need apply to this organism.
Class: Metabolism > Metabolism of other amino acids

[Reactions]
- L-Selenocysteine => L-Alanine + Hydrogen selenide. L-Selenocysteine + Reduced acceptor <=> Hydrogen selenide + L-Alanine + Acceptor (R03599, EC 4.4.1.16). Catalysed by cysteine desulfurase / selenocysteine lyase: QRN89_07760.
- Hydrogen selenide => Selenophosphoric acid. ATP + Hydrogen selenide + H2O <=> AMP + Selenophosphoric acid + Orthophosphate (R03595, EC 2.7.9.3). Catalysed by selenide, water dikinase: selD (QRN89_34185).
- L-Seryl-tRNA(Sec) + Selenophosphoric acid => L-Selenocysteinyl-tRNA(Sec). L-Seryl-tRNA(Sec) + Selenophosphoric acid <=> L-Selenocysteinyl-tRNA(Sec) + Orthophosphate (R08219, EC 2.9.1.1). Catalysed by L-seryl-tRNA(Ser) seleniumtransferase: selA (QRN89_34170).
- Selenate => Adenylyl selenate. ATP + Selenate <=> Diphosphate + Adenylyl selenate (R04929, EC 2.7.7.4). Catalysed by sulfate adenylyltransferase subunit 1: QRN89_27165; sulfate adenylyltransferase subunit 2: cysD (QRN89_27170).
- Se-Methyl-L-selenocysteine => Methaneselenol. Se-Methyl-L-selenocysteine + H2O <=> Pyruvate + Ammonia + Methaneselenol (R09366, EC 4.4.1.1). Catalysed by cystathionine gamma-lyase: QRN89_17470.
- L-Selenocysteine => L-Selenocystathionine. O-Phosphorylhomoserine + L-Selenocysteine <=> L-Selenocystathionine + Orthophosphate (R04944, EC 2.5.1.48). Catalysed by cystathionine gamma-synthase: QRN89_01350, QRN89_21870.
- L-Selenocystathionine => Selenohomocysteine. L-Selenocystathionine + H2O <=> Selenohomocysteine + Ammonia + Pyruvate (R04941, EC 4.4.1.13). Catalysed by cysteine-S-conjugate beta-lyase: QRN89_18775.
- Selenohomocysteine => L-Selenomethionine. Selenohomocysteine + 5-Methyltetrahydropteroyltri-L-glutamate <=> L-Selenomethionine + Tetrahydropteroyltri-L-glutamate (R09365, EC 2.1.1.13). Catalysed by 5-methyltetrahydrofolate--homocysteine methyltransferase: metH (QRN89_06385).
- L-Selenomethionine => Methaneselenol. L-Selenomethionine + H2O <=> Methaneselenol + Ammonia + 2-Oxobutanoate (R04770, EC 4.4.1.1). Catalysed by cystathionine gamma-lyase: QRN89_17470.
- L-Selenomethionine => Selenomethionyl-tRNA(Met). ATP + L-Selenomethionine + tRNA(Met) <=> AMP + Diphosphate + Selenomethionyl-tRNA(Met) (R04773, EC 6.1.1.10). Catalysed by methionyl-tRNA synthetase: metG (QRN89_04280), metG (QRN89_18140).
- L-Selenocysteine => L-Selenocystathionine. O-Succinyl-L-homoserine + L-Selenocysteine <=> L-Selenocystathionine + Succinate (R04946, EC 2.5.1.48). Catalysed by cystathionine gamma-synthase: QRN89_01350, QRN89_21870.
- Selenite => Hydrogen selenide. Hydrogen selenide + 3 NADP+ + 3 H2O <=> Selenite + 3 NADPH + 5 H+ (R03596, EC 1.8.1.9). Catalysed by thioredoxin reductase (NADPH): trxB (QRN89_00915), QRN89_02455, trxB (QRN89_17630), trxB (QRN89_30240), QRN89_33210.
- Methylselenic acid => Methaneselenol. 2 NADPH + 2 H+ + Methylselenic acid <=> 2 NADP+ + 2 H2O + Methaneselenol (R09372, EC 1.8.1.9). Catalysed by thioredoxin reductase (NADPH): trxB, QRN89_02455, QRN89_33210.
